Organism: Sulfuriroseicoccus oceanibius. Proteins placed by automatic annotation (unreviewed entries).

Sub-pathway: glycine from L-threonine
Step 1 of 2: L-threonine 3-dehydrogenase (EC 1.1.1.103). Genes: tdh (G3M56_010165, A0A6B3L7M8)
  L-threonine + NAD(+) = (2S)-2-amino-3-oxobutanoate + NADH + H(+) [RHEA:13161]
Step 2 of 2: glycine C-acetyltransferase (EC 2.3.1.29). Genes: kbl (G3M56_010305, A0A6B3LB04)
  glycine + acetyl-CoA = (2S)-2-amino-3-oxobutanoate + CoA [RHEA:20736]

Pathway: L-threonine degradation via oxydo-reductase pathway (amino-acid degradation) in Sulfuriroseicoccus oceanibius.
